Organism: Amphibacillus xylanus NBRC 15112. Proteins placed by automatic annotation (unreviewed entries).

Sub-pathway: prephenate from chorismate
Step 1 of 1: chorismate mutase (EC 5.4.99.5). Genes: aroH (AXY_12450, K0J2K9)
  chorismate = prephenate [RHEA:13897]

Pathway: prephenate biosynthesis (metabolic intermediate biosynthesis) in Amphibacillus xylanus NBRC 15112.
